Target: Slc9a4
Organism: Mus musculus (translated from human by orthology)
Evidence: text mining, prediction, high-throughput screens or automatic expansion of pathway diagrams; not curated as such by hand
Identifier: Q8BUE1
Protein name: Sodium/hydrogen exchanger 4

Text-mined or predicted regulation:
Transcription factors without a cited paper, each regulates transcription of Slc9a4: Ctcf [ENCODE-proximal, PAZAR, DoRothEA confidence D]; Esr1, Foxa1, Gata2, Gata3, Runx1, Stat1, Tfap2c [PAZAR, DoRothEA confidence D]; Tcf4, Zfp217 [ReMap, DoRothEA confidence D]